Organism: Flavobacterium croceum DSM 17960. Proteins placed by automatic annotation (unreviewed entries).

Member: glycine hydroxymethyltransferase (EC 2.1.2.1). Genes: glyA (Q361_1082, A0A2S4N7I1)
  (6R)-5,10-methylene-5,6,7,8-tetrahydrofolate + glycine + H2O = (6S)-5,6,7,8-tetrahydrofolate + L-serine [RHEA:15481]
Member: methylenetetrahydrofolate reductase (NADH) (EC 1.5.1.54); methylenetetrahydrofolate reductase [NAD(P)H] (EC 1.5.1.20). Genes: Q361_10372 (A0A2S4NA59)
  (6S)-5-methyl-5,6,7,8-tetrahydrofolate + NAD(+) = (6R)-5,10-methylene-5,6,7,8-tetrahydrofolate + NADH + H(+) [RHEA:19821]
Member: formate--tetrahydrofolate ligase (EC 6.3.4.3). Genes: fhs (Q361_10991, A0A2S4N7J5)
  (6S)-5,6,7,8-tetrahydrofolate + formate + ATP = (6R)-10-formyltetrahydrofolate + ADP + phosphate [RHEA:20221]
Member: methylenetetrahydrofolate dehydrogenase (NADP(+)) (EC 1.5.1.5); methenyltetrahydrofolate cyclohydrolase (EC 3.5.4.9). Genes: folD (Q361_11177, A0A2S4N6M5)
  (6R)-5,10-methylene-5,6,7,8-tetrahydrofolate + NADP(+) = (6R)-5,10-methenyltetrahydrofolate + NADPH [RHEA:22812]
  (6R)-5,10-methenyltetrahydrofolate + H2O = (6R)-10-formyltetrahydrofolate + H(+) [RHEA:23700]

Pathway: tetrahydrofolate interconversion (one-carbon metabolism) in Flavobacterium croceum DSM 17960.
